Pentose phosphate pathway in Kineococcus rhizosphaerae

Class: Carbohydrate degradation. Proteins placed by automatic annotation (unreviewed entries).

Sub-pathway: D-ribose 5-phosphate from D-ribulose 5-phosphate (non-oxidative stage)
Step 1 of 1: ribose-5-phosphate isomerase (EC 5.3.1.6). Genes: rpiA (CLV37_109233, A0A2T0R140)
  aldehydo-D-ribose 5-phosphate = D-ribulose 5-phosphate [RHEA:14657]

Sub-pathway: D-glyceraldehyde 3-phosphate and beta-D-fructose 6-phosphate from D-ribose 5-phosphate and D-xylulose 5-phosphate (non-oxidative stage)
Step 2 of 3: transaldolase (EC 2.2.1.2). Genes: tal (CLV37_1425, A0A2T0QKX5), tal (CLV37_101259, A0A2T0RA23)
  D-sedoheptulose 7-phosphate + D-glyceraldehyde 3-phosphate = D-erythrose 4-phosphate + beta-D-fructose 6-phosphate [RHEA:17053]

Sub-pathway: D-ribulose 5-phosphate from D-glucose 6-phosphate (oxidative stage)
Step 1 of 3: glucose-6-phosphate dehydrogenase (NADP(+)) (EC 1.1.1.49); glucose-6-phosphate dehydrogenase [NAD(P)(+)] (EC 1.1.1.363). Genes: zwf (CLV37_11624, A0A2T0QXG7), zwf (CLV37_11119, A0A2T0QZF9), zwf (CLV37_10528, A0A2T0R434), zwf (CLV37_101258, A0A2T0RA36)
  D-glucose 6-phosphate + NADP(+) = 6-phospho-D-glucono-1,5-lactone + NADPH + H(+) [RHEA:15841]
Step 2 of 3: 6-phosphogluconolactonase (EC 3.1.1.31). Genes: pgl (CLV37_101256, A0A2T0RA19)
  6-phospho-D-glucono-1,5-lactone + H2O = 6-phospho-D-gluconate + H(+) [RHEA:12556]
Step 3 of 3: phosphogluconate dehydrogenase (NADP(+)-dependent, decarboxylating) (EC 1.1.1.44). Genes: CLV37_101699 (A0A2T0RBA9)
  6-phospho-D-gluconate + NADP(+) = D-ribulose 5-phosphate + CO2 + NADPH [RHEA:10116]
